Pathway: Bacterial invasion of epithelial cells - Aspergillus chevalieri
KEGG pathway ache05100
Organism: Aspergillus chevalieri (Eukaryotes > Fungi > Ascomycetes > Eurotiomycetes)
The steps and any description are KEGG's general ones. This genome's genes are matched to them by orthology.
Only part of this genome's gene assignments is listed here.
Class: Human Diseases > Infectious disease: bacterial

## Genes
RAC1 (ACHE_70453A): Rho GTPase protein rac1 [K04392]
CDC42 (ACHE_80305A): Rho GTPase [K04393]
RHO1 (ACHE_11161A): GTP-binding protein Rho1 [K04513]
ACHE_70757S: uncharacterized protein [K04646]
ACHE_21039S: uncharacterized protein [K05754]
ARC19 (ACHE_50831A): actin related protein 2/3 complex, subunit 4 [K05755]
ARC18 (ACHE_51109S): actin related protein 2/3 complex, subunit 3 [K05756]
ARC1_1 (ACHE_20450S): actin related protein 2/3 complex, subunit 1A/1B [K05757]
SPN2 (ACHE_30999S): septin Spn2 [K16938]
ARP2_2 (ACHE_30448S): Arp2/3 complex subunit, actin nucleation center [K17260]
ARP3 (ACHE_41163S): Arp2/3 complex subunit, actin nucleation center [K18584]
